A KEGG organism pathway
Organism: Acinetobacter bereziniae (Prokaryotes > Bacteria > other Gammaproteobacteria > Acinetobacter)
Genes are placed on KEGG's reference pathway by orthology. The organism may not use every step.

[Reactions]
- L-Tyrosine <=> 3-(4-Hydroxyphenyl)pyruvate. L-Tyrosine + 2-Oxoglutarate <=> 3-(4-Hydroxyphenyl)pyruvate + L-Glutamate (R00734, EC 2.6.1.1, 2.6.1.57, 2.6.1.9). Catalysed by aspartate aminotransferase: BSR55_08225; histidinol-phosphate aminotransferase: BSR55_17405; aromatic-amino-acid transaminase: BSR55_10595.
- Prephenate => 3-(4-Hydroxyphenyl)pyruvate. Prephenate + NAD+ <=> 3-(4-Hydroxyphenyl)pyruvate + CO2 + NADH + H+ (R01728, EC 1.3.1.12). Catalysed by cyclohexadieny/prephenate dehydrogenase / 3-phosphoshikimate 1-carboxyvinyltransferase: BSR55_13450.

[Compounds on the reference map, across all species]
L-Tyrosine; L-Proline; Prephenate; 3-(4-Hydroxyphenyl)pyruvate; Coumermycin A1; Novobiocin; Clorobiocin; 3-Dimethylallyl-4-hydroxyphenylpyruvate; 3-Dimethylallyl-4-hydroxymandelic acid; 3-Dimethylallyl-4-hydroxybenzoate; 3-Dimethylallyl-4-hydroxybenzaldehyde; 3-Dimethylallyl-beta-hydroxy-L-tyrosyl-[pcp]; L-Tyrosyl-[pcp]; beta-Hydroxy-L-tyrosyl-[pcp]; beta-Keto-L-tyrosyl-[pcp]; 2-Hydroxy-beta-keto-L-tyrosyl-[pcp]; 3-Amino-4,7-dihydroxycoumarin; 3-Amino-4,7-dihydroxy-8-chlorocoumarin; L-Prolyl-[pcp]; Chlorobiocic acid; Novclobiocin 105; Novclobiocin 104; Novobiocic acid; Demethyldecarbamoylnovobiocin; Decarbamoylnovobiocin; 3-Methylpyrrole-2,4-dicarboxylic acid; Coumermic acid; Coumermycin D; dTDP-5-dimethyl-L-lyxose; Pyrrole-2-carbonyl-[pcp]; 8-Demethylnovobiocic acid; 5-[[(4,7-Dihydroxy-2-oxo-2H-1-benzopyran-3-yl)amino]carbonyl]-4-methyl-1H-pyrrole-3-carboxylate

The pathway described above: Novobiocin biosynthesis - Acinetobacter bereziniae
KEGG pathway aber00401
Class: Metabolism > Biosynthesis of other secondary metabolites

[Related pathways]
- Arginine and proline metabolism; Phenylalanine, tyrosine and tryptophan biosynthesis
